Thiamine diphosphate biosynthesis in Corynebacterium mustelae

Class: Cofactor biosynthesis. Proteins placed by automatic annotation (unreviewed entries).

Sub-pathway: 4-methyl-5-(2-phosphoethyl)-thiazole from 5-(2-hydroxyethyl)-4-methylthiazole
Step 1 of 1: hydroxyethylthiazole kinase (EC 2.7.1.50). Genes: thiM (CMUST_05720, A0A0G3GY66)
  5-(2-hydroxyethyl)-4-methylthiazole + ATP = 4-methyl-5-(2-phosphooxyethyl)-thiazole + ADP + H(+) [RHEA:24212]

Sub-pathway: thiamine phosphate from 4-amino-2-methyl-5-diphosphomethylpyrimidine and 4-methyl-5-(2-phosphoethyl)-thiazole
Step 1 of 1: thiamine phosphate synthase (EC 2.5.1.3). Genes: thiE (CMUST_05725, A0A0G3GWB9)
  4-methyl-5-(2-phosphooxyethyl)-thiazole + 4-amino-2-methyl-5-(diphosphooxymethyl)pyrimidine + H(+) = thiamine phosphate + diphosphate [RHEA:22328]
  2-[(2R,5Z)-2-carboxy-4-methylthiazol-5(2H)-ylidene]ethyl phosphate + 4-amino-2-methyl-5-(diphosphooxymethyl)pyrimidine + 2 H(+) = thiamine phosphate + CO2 + diphosphate [RHEA:47844]
  2-(2-carboxy-4-methylthiazol-5-yl)ethyl phosphate + 4-amino-2-methyl-5-(diphosphooxymethyl)pyrimidine + 2 H(+) = thiamine phosphate + CO2 + diphosphate [RHEA:47848]
Step 1 of 1: thiamine phosphate synthase (EC 2.5.1.3); hydroxymethylpyrimidine kinase (EC 2.7.1.49); phosphooxymethylpyrimidine kinase (EC 2.7.4.7). Genes: thiD (CMUST_05730, A0A0G3H2X1)
  2-[(2R,5Z)-2-carboxy-4-methylthiazol-5(2H)-ylidene]ethyl phosphate + 4-amino-2-methyl-5-(diphosphooxymethyl)pyrimidine + 2 H(+) = thiamine phosphate + CO2 + diphosphate [RHEA:47844]
  4-methyl-5-(2-phosphooxyethyl)-thiazole + 4-amino-2-methyl-5-(diphosphooxymethyl)pyrimidine + H(+) = thiamine phosphate + diphosphate [RHEA:22328]
  2-(2-carboxy-4-methylthiazol-5-yl)ethyl phosphate + 4-amino-2-methyl-5-(diphosphooxymethyl)pyrimidine + 2 H(+) = thiamine phosphate + CO2 + diphosphate [RHEA:47848]
  4-amino-5-hydroxymethyl-2-methylpyrimidine + ATP = 4-amino-2-methyl-5-(phosphooxymethyl)pyrimidine + ADP + H(+) [RHEA:23096]
  4-amino-2-methyl-5-(phosphooxymethyl)pyrimidine + ATP = 4-amino-2-methyl-5-(diphosphooxymethyl)pyrimidine + ADP [RHEA:19893]

Sub-pathway: thiamine diphosphate from thiamine phosphate
Step 1 of 1: thiamine-phosphate kinase (EC 2.7.4.16). Genes: thiL (CMUST_07285, A0A0G3H3W5)
  thiamine phosphate + ATP = thiamine diphosphate + ADP [RHEA:15913]

Not placed at a step:
Member: aminopyrimidine aminohydrolase (EC 3.5.99.2). Genes: CMUST_05735 (A0A0G3H0Y0)
  4-amino-5-aminomethyl-2-methylpyrimidine + H2O = 4-amino-5-hydroxymethyl-2-methylpyrimidine + NH4(+) [RHEA:31799]
  thiamine + H2O = 5-(2-hydroxyethyl)-4-methylthiazole + 4-amino-5-hydroxymethyl-2-methylpyrimidine + H(+) [RHEA:17509]
